Organism: Pseudomonas reinekei. Proteins placed by automatic annotation (unreviewed entries).

Member: tRNA (guanine(46)-N(7))-methyltransferase (EC 2.1.1.33). Genes: trmB (BVK86_10190, A0A1H0Q6Y4)
  guanosine(46) in tRNA + S-adenosyl-L-methionine = N(7)-methylguanosine(46) in tRNA + S-adenosyl-L-homocysteine [RHEA:42708]

Pathway: N(7)-methylguanine-tRNA biosynthesis (trna modification) in Pseudomonas reinekei.
